MapMan bin: Secondary metabolism > phenolics > flavonoid biosynthesis > isoflavonoids > isoflavone synthase
Species: Salvia bowleyana
Database: MapMan bin assignment (PLAZA 5.0)
Identifier: 9.2.2.9.1
Parent bin: Secondary metabolism > phenolics > flavonoid biosynthesis > isoflavonoids

Genes assigned to this bin (1):
- SalBow6G2523
